MapMan bin: Protein homeostasis > protein quality control > smallHsp holdase chaperone activities > class-C-III protein
Species: Citrus clementina
Database: MapMan bin assignment (PLAZA 5.0)
Identifier: 19.1.8.3
Parent bin: Protein homeostasis > protein quality control > smallHsp holdase chaperone activities

Genes assigned to this bin (1):
- LOC18036564 (17.4 kDa class III heat shock protein)
